Gut microbiome atlas model msp_2054: Selenocompound metabolism
Organism: unclassified Ruminococcaceae (metagenomic species pangenome msp_2054)
3 reactions.
The model file names no subsystems; reactions are grouped by the subsystem or pathway that their identifiers have in BiGG, VMH, KEGG or MetaCyc, so a group may be only a fragment of its pathway.

1. Selenomethionine methanethiol-lyase (deaminating), EC 4.4.1.11
   H2O + Selenomethionine <=> NH3 + 2-Oxobutyrate + Methaneselenol  (cytosol)

2. selenocysteine synthase, EC 2.9.1.1
   2 H+ + Selenophosphate + L-Seryl-tRNA(Sec) <=> Phosphate + L-Selenocysteinyl-tRNA(Sec)  (cytosol)

3. Hydrogen selenide:NADP+ oxidoreductase, EC 1.8.1.-
   3 NADPH + 3 H+ + Selenite => 3 H2O + 3 NADP + Selenide  (cytosol)